MapMan bin: Photosynthesis > photorespiration > aminotransferase activities > serine-glyoxylate transaminase
Species: Brachypodium distachyon
Database: MapMan bin assignment (PLAZA 5.0)
Identifier: 1.3.3.2
Parent bin: Photosynthesis > photorespiration > aminotransferase activities

Genes assigned to this bin (1):
- LOC100842260 (serine--glyoxylate aminotransferase)
